L-histidine degradation into L-glutamate in Shewanella psychrophila

Class: Amino-acid degradation. Proteins placed by automatic annotation (unreviewed entries).

Sub-pathway: N-formimidoyl-L-glutamate from L-histidine
Step 1 of 3: histidine ammonia-lyase (EC 4.3.1.3). Genes: hutH (Sps_05585, A0A1S6HYX9)
  L-histidine = trans-urocanate + NH4(+) [RHEA:21232]
Step 2 of 3: urocanate hydratase (EC 4.2.1.49). Genes: hutU (Sps_05586, A0A1S6HYR8)
  4-imidazolone-5-propanoate = trans-urocanate + H2O [RHEA:13101]
Step 3 of 3: imidazolonepropionase (EC 3.5.2.7). Genes: hutI (Sps_05588, A0A1S6HYR7)
  4-imidazolone-5-propanoate + H2O = N-formimidoyl-L-glutamate [RHEA:23660]
